One subsystem of EMBL GEMs Agromyces flavus CPCC 202695, a genome-scale metabolic model of Agromyces flavus CPCC 202695: 4 reactions and 3 genes.
The model file names no subsystems; reactions are grouped by the subsystem or pathway that their identifiers have in BiGG, VMH, KEGG or MetaCyc, so a group may be only a fragment of its pathway.

reaction | equation | compartment | EC | gene rule | PMID
Glycine C acetyltransferase  irreversible | L-2-Amino-3-oxobutanoate + CoA -> Acetyl-CoA + Glycine | cytosol | 2.3.1.37 | WP_092673677.1 | -
HSDx | L-Homoserine + NAD+ <-> L-Aspartate 4-semialdehyde + H+ + NADH | cytosol | 1.1.1.3 | WP_092670936.1 | -
L-allo-Threonine Aldolase | L-Allo-threonine -> Acetaldehyde + Glycine | cytosol | 4.1.2.5 | WP_092676529.1 | -
Threonine aldolase | L-Threonine -> Acetaldehyde + Glycine | cytosol | 4.1.2.5 | WP_092676529.1 | -

Subsystem: Glycine, serine, alanine, and threonine metabolism